One subsystem of AGORA2 Providencia burhodogranariea DSM 19968, a genome-scale metabolic model of Providencia burhodogranariea DSM 19968, version 2.01: 11 reactions and 13 genes.
Reactions are grouped by the subsystem they have in other AGORA2 strains.

1. 5aizc decarboxylase, EC 4.1.1.21
   5-amino-1-(5-phospho-D-ribosyl)imidazole-4-carboxylate + H+ => 5-amino-1-(5-phospho-D-ribosyl)imidazole + CO2  (cytoplasm)
   Genes: (OOA_RS00825 and OOA_RS00820) or OOA_RS00820 or OOA_RS00825

2. Adenosine Deaminase, EC 3.5.4.4
   Adenosine + H2O + H+ => Inosine + Ammonium  (cytoplasm)
   Genes: OOA_RS05225

3. Purine-Nucleoside Phosphorylase (Inosine), EC 2.4.2.1, 2.4.2.15
   Inosine + phosphate <=> Hypoxanthine + alpha-D-Ribose 1-phosphate  (cytoplasm)
   Genes: OOA_RS07675 or OOA_RS16255 or OOA_RS18145

4. Purine-Nucleoside Phosphorylase (Deoxyinosine), EC 2.4.2.1, 2.4.2.4
   Deoxyinosine + phosphate <=> 2-Deoxy-D-ribose 1-phosphate + Hypoxanthine  (cytoplasm)
   Genes: OOA_RS07675 or OOA_RS18145 or OOA_RS16255

5. Purine-Nucleoside Phosphorylase (Deoxyadenosine), EC 2.4.2.1
   2-deoxyadenosine + phosphate <=> 2-Deoxy-D-ribose 1-phosphate + Adenine  (cytoplasm)
   Genes: OOA_RS07675 or OOA_RS18145 or OOA_RS16255

6. Purine-Nucleoside Phosphorylase (Deoxyguanosine), EC 2.4.2.1, 2.4.2.4
   Deoxyguanosine + phosphate <=> 2-Deoxy-D-ribose 1-phosphate + Guanine  (cytoplasm)
   Genes: OOA_RS16255 or OOA_RS18145 or OOA_RS07675

7. Purine-Nucleoside Phosphorylase (Guanosine), EC 2.4.2.1, 2.4.2.15
   Guanosine + phosphate <=> Guanine + alpha-D-Ribose 1-phosphate  (cytoplasm)
   Genes: OOA_RS07675 or OOA_RS18145 or OOA_RS16255

8. adenosine hydrolase, EC 3.2.2.8
   Adenosine + H2O => Adenine + D-ribose  (cytoplasm)
   Genes: OOA_RS19040 or OOA_RS16085

9. 5-Nucleotidase (IMP), EC 3.1.3.5, 3.1.3.99
   H2O + IMP => Inosine + phosphate  (cytoplasm)
   Genes: OOA_RS00735 or OOA_RS03945

10. Xanthine phosphoribosyltransferase, reversible, EC 2.4.2.22, 2.4.2.8
   Diphosphate + Xanthosine 5-phosphate <=> 5-Phospho-alpha-D-ribose 1-diphosphate + Xanthine  (cytoplasm)
   Genes: OOA_RS00495 or OOA_RS17455

11. Xanthine:NAD+ Oxidoreductase, EC 1.17.1.4
   H2O + NAD+ + Xanthine => H+ + NADH + Urate  (cytoplasm)
   Genes: unknown genes and OOA_RS00230

Subsystem: Purine catabolism